Pathway: Alanine, aspartate and glutamate metabolism - Iamia majanohamensis
KEGG pathway ima00250
Organism: Iamia majanohamensis (Prokaryotes > Bacteria > Actinomycetota > Iamia)
The steps and any description are KEGG's general ones. This genome's genes are matched to them by orthology.
Class: Metabolism > Amino acid metabolism

GABA (gamma-Aminobutyrate) shunt (module M00027, complete in this genome):
Step 1: L-Glutamate => 4-Aminobutanoate. L-Glutamate <=> 4-Aminobutanoate + CO2 (R00261, EC 4.1.1.15). Catalysed by glutamate decarboxylase: PO878_20105.
Step 2: 4-Aminobutanoate <=> Succinate semialdehyde. 4-Aminobutanoate + 2-Oxoglutarate <=> Succinate semialdehyde + L-Glutamate (R01648, EC 2.6.1.19). Catalysed by 4-aminobutyrate aminotransferase: PO878_02750.
Step 3: Succinate semialdehyde => Succinate. Succinate semialdehyde + NAD+ + H2O <=> Succinate + NADH + H+ (R00713, EC 1.2.1.16). Catalysed by succinate-semialdehyde dehydrogenase / glutarate-semialdehyde dehydrogenase: PO878_12805. Alternatively: Succinate semialdehyde + NADP+ + H2O <=> Succinate + NADPH + H+ (R00714, EC 1.2.1.16, 1.2.1.79). Catalysed by succinate-semialdehyde dehydrogenase / glutarate-semialdehyde dehydrogenase: PO878_12805.

Further reactions:
L-Glutamate <=> Ammonia + 2-Oxoglutarate. L-Glutamate + NADP+ + H2O <=> 2-Oxoglutarate + Ammonia + NADPH + H+ (R00248, EC 1.4.1.13, 1.4.1.4). Catalysed by glutamate dehydrogenase (NADP+): PO878_20425; glutamate synthase (NADPH) large chain: gltB (PO878_11345); glutamate synthase (NADPH) small chain: PO878_11340.
L-Glutamine + 2-Oxoglutarate => L-Glutamate. 2 L-Glutamate + NADP+ <=> L-Glutamine + 2-Oxoglutarate + NADPH + H+ (R00114, EC 1.4.1.13). Catalysed by glutamate synthase (NADPH) large chain: gltB; glutamate synthase (NADPH) small chain: PO878_11340.
L-Glutamate => L-Glutamine. ATP + L-Glutamate + Ammonia <=> ADP + Orthophosphate + L-Glutamine (R00253, EC 6.3.1.2). Catalysed by glutamine synthetase: PO878_10555, glnA (PO878_18835), PO878_18840, PO878_18845, PO878_21395.
L-Glutamine => Ammonia + L-Glutamate. L-Glutamine + H2O <=> L-Glutamate + Ammonia (R00256, EC 3.5.1.2, 6.3.5.5). Catalysed by glutaminase: glsA (PO878_01410); carbamoyl-phosphate synthase large subunit: carB (PO878_11670); carbamoyl-phosphate synthase small subunit: carA (PO878_11675); phosphoribosylformylglycinamidine synthase subunit PurQ / glutaminase: purQ (PO878_01015).
L-Glutamine => Carbamoyl phosphate. 2 ATP + L-Glutamine + HCO3- + H2O <=> 2 ADP + Orthophosphate + L-Glutamate + Carbamoyl phosphate (R00575, EC 6.3.5.5). Catalysed by carbamoyl-phosphate synthase large subunit: carB; carbamoyl-phosphate synthase small subunit: carA.
2-Oxoglutaramate => 2-Oxoglutarate. 2-Oxoglutaramate + H2O <=> 2-Oxoglutarate + Ammonia (R00269, EC 3.5.1.3). Catalysed by omega-amidase: PO878_02425.
L-Glutamine => 5-Phosphoribosylamine. 5-Phosphoribosylamine + Diphosphate + L-Glutamate <=> L-Glutamine + 5-Phospho-alpha-D-ribose 1-diphosphate + H2O (R01072, EC 2.4.2.14). Catalysed by amidophosphoribosyltransferase: purF (PO878_01030).
(S)-1-Pyrroline-5-carboxylate <=> L-Glutamate. (S)-1-Pyrroline-5-carboxylate + NAD+ + 2 H2O <=> L-Glutamate + NADH + H+ (R00707, EC 1.2.1.88). Catalysed by RHH-type transcriptional regulator, proline utilization regulon repressor / proline dehydrogenase / delta 1-pyrroline-5-carboxylate dehydrogenase: PO878_14490.
(S)-1-Pyrroline-5-carboxylate <=> L-Glutamate. (S)-1-Pyrroline-5-carboxylate + NADP+ + 2 H2O <=> L-Glutamate + NADPH + H+ (R00708, EC 1.2.1.88). Catalysed by RHH-type transcriptional regulator, proline utilization regulon repressor / proline dehydrogenase / delta 1-pyrroline-5-carboxylate dehydrogenase: PO878_14490.
2-Oxosuccinamate => Oxaloacetate. 2-Oxosuccinamate + H2O <=> Oxaloacetate + Ammonia (R00348, EC 3.5.1.3). Catalysed by omega-amidase: PO878_02425.
L-Aspartate <=> Oxaloacetate. L-Aspartate + 2-Oxoglutarate <=> Oxaloacetate + L-Glutamate (R00355, EC 2.6.1.1). Catalysed by aspartate aminotransferase: PO878_17825.
L-Aspartate => Oxaloacetate. L-Aspartate + H2O + Oxygen <=> Oxaloacetate + Ammonia + Hydrogen peroxide (R00357, EC 1.4.3.16). Catalysed by L-aspartate oxidase: PO878_18320.
L-Aspartate <=> L-Asparagine. ATP + L-Aspartate + L-Glutamine + H2O <=> AMP + Diphosphate + L-Asparagine + L-Glutamate (R00578, EC 6.3.5.4). Catalysed by asparagine synthase (glutamine-hydrolysing): PO878_14865, asnB (PO878_15230).
L-Aspartate => N6-(1,2-Dicarboxyethyl)-AMP. GTP + IMP + L-Aspartate <=> GDP + Orthophosphate + N6-(1,2-Dicarboxyethyl)-AMP (R01135, EC 6.3.4.4). Catalysed by adenylosuccinate synthase: PO878_00965.
N6-(1,2-Dicarboxyethyl)-AMP => Fumarate. N6-(1,2-Dicarboxyethyl)-AMP <=> Fumarate + AMP (R01083, EC 4.3.2.2). Catalysed by adenylosuccinate lyase: purB (PO878_00995).
L-Aspartate => N-Carbamoyl-L-aspartate. Carbamoyl phosphate + L-Aspartate <=> Orthophosphate + N-Carbamoyl-L-aspartate (R01397, EC 2.1.3.2). Catalysed by aspartate carbamoyltransferase catalytic subunit: PO878_11690.
L-Aspartate => N-(L-Arginino)succinate. ATP + L-Citrulline + L-Aspartate <=> AMP + Diphosphate + N-(L-Arginino)succinate (R01954, EC 6.3.4.5). Catalysed by argininosuccinate synthase: PO878_11425.
N-(L-Arginino)succinate => Fumarate. N-(L-Arginino)succinate <=> Fumarate + L-Arginine (R01086, EC 4.3.2.1). Catalysed by argininosuccinate lyase: argH (PO878_11420).

Modules complete in this genome:
GABA (gamma-Aminobutyrate) shunt (M00027)
